Organism: Triticum timopheevii subsp. timopheevii

Inferred computationally, by protein orthology, from the curated rice pathway; names of forms and residue numbers follow that pathway's proteins.

Steps (the source gives no order; links and order are inferred where one step's product is used by another):

1. Sedoheptulose-bisphosphatase
Equation: H2O + D-sedoheptulose-1,7-bisphosphate => Pi + D-sedoheptulose-7-phosphate
Compartment: plastid stroma
Catalyst: Homologues of Fructose-1,6-bisphosphatase (LOC_Os04g16680), sedoheptulose-bisphosphatase activity (EC 3.1.3.37)
Where:
  D-sedoheptulose-1,7-bisphosphate = sedoheptulose 1,7-bisphosphate(4-)
  D-sedoheptulose-7-phosphate = sedoheptulose 7-phosphate(2-)
  Homologues of Fructose-1,6-bisphosphatase (LOC_Os04g16680) = any of Tritim_EIv0.3_0637780, Tritim_EIv0.3_0535090
Followed by: step 2

2. Transketolase
Equation: D-glyceraldehyde-3-phosphate + D-sedoheptulose-7-phosphate => D-ribose-5-phosphate + D-xylulose-5-phosphate
Compartment: plastid stroma
Catalyst: transketolase, transketolase activity (EC 2.2.1.1)
Where:
  D-glyceraldehyde-3-phosphate = glyceraldehyde 3-phosphate
  D-ribose-5-phosphate = aldehydo-D-ribose 5-phosphate
  transketolase = any of Homologues of transketolase (LOC_OS06G04270.1), Homologues of transketolase (LOC_OS04G19740.1)
  Homologues of transketolase (LOC_OS06G04270.1) = any of Tritim_EIv0.3_1384240, Tritim_EIv0.3_1516760
  Homologues of transketolase (LOC_OS04G19740.1) = any of Tritim_EIv0.3_0335360, Tritim_EIv0.3_0203500
Followed by: step 12, step 3

3. Ribose 5-phosphate epimerase
Equation: D-ribose-5-phosphate => D-ribulose-5-phosphate
Compartment: plastid stroma
Catalyst: Ribose-5-phosphate isomerase, ribose-5-phosphate isomerase activity (EC 5.3.1.6)
Where:
  Ribose-5-phosphate isomerase = any of Homologues of ribose-5-phosphate isomerase A (LOC_OS03G56869.1), Homologues of ribose-5-phosphate isomerase A (LOC_OS07G08030.1), Homologues of ribose-5-phosphate isomerase A (LOC_OS04G24140.1)
  Homologues of ribose-5-phosphate isomerase A (LOC_OS03G56869.1) = any of Tritim_EIv0.3_1004080, Tritim_EIv0.3_1130060
  Homologues of ribose-5-phosphate isomerase A (LOC_OS07G08030.1) = any of Tritim_EIv0.3_1277010, Tritim_EIv0.3_0238570, Tritim_EIv0.3_0775830
  Homologues of ribose-5-phosphate isomerase A (LOC_OS04G24140.1) = any of Tritim_EIv0.3_0383460, Tritim_EIv0.3_0250480
Followed by: step 4

4. Phosphoribulokinase
Equation: D-ribulose-5-phosphate + ATP => D-ribulose-1,5-bisphosphate + ADP
Compartment: plastid stroma
Catalyst: Homologues of phosphoribulokinase/Uridine kinase family protein (LOC_OS02G47020.1), phosphoribulokinase activity (EC 2.7.1.19)
Where:
  D-ribulose-1,5-bisphosphate = D-ribose 1,5-bisphosphate
  Homologues of phosphoribulokinase/Uridine kinase family protein (LOC_OS02G47020.1) = any of Tritim_EIv0.3_1330960, Tritim_EIv0.3_1222640
Followed by: step 5

5. Ribulose-bisphosphate carboxylase
Equation: D-ribulose-1,5-bisphosphate + CO2 + H2O => 3PG + H+
Compartment: plastid stroma
Catalyst: Homologues of ribulose bisphosphate carboxylase small chain (LOC_OS12G17600.1), ribulose-bisphosphate carboxylase activity (EC 4.1.1.39)
Where:
  3PG = 3-phosphonato-D-glycerate(3-)
  Homologues of ribulose bisphosphate carboxylase small chain (LOC_OS12G17600.1) = any of Tritim_EIv0.3_0201970, Tritim_EIv0.3_0202000, Tritim_EIv0.3_0201940, Tritim_EIv0.3_0333400, Tritim_EIv0.3_0953880, Tritim_EIv0.3_0333380, Tritim_EIv0.3_0201990, Tritim_EIv0.3_0201960, Tritim_EIv0.3_0333420, Tritim_EIv0.3_0201980, Tritim_EIv0.3_0333340, Tritim_EIv0.3_0333410, Tritim_EIv0.3_1076090, Tritim_EIv0.3_1076160, Tritim_EIv0.3_0333350, Tritim_EIv0.3_0333390, Tritim_EIv0.3_0202010, Tritim_EIv0.3_0953910
Followed by: step 6

6. 1,3-bisphospho-D-glycerate + ADP <=> 3-phosphoglycerate + ATP
Equation: 3PG + ATP => ADP + 1,3-Bisphospho-D-glycerate
Compartment: plastid stroma
Catalyst: phosphoglycerate kinase, phosphoglycerate kinase activity (EC 2.7.2.3)
Where:
  1,3-Bisphospho-D-glycerate = 3-phosphonato-D-glyceroyl phosphate(4-)
  phosphoglycerate kinase = any of Homologues of phosphoglycerate kinase (LOC_OS02G07260.1), Homologues of phosphoglycerate kinase (LOC_OS06G45710.1)
  Homologues of phosphoglycerate kinase (LOC_OS02G07260.1) = any of Tritim_EIv0.3_0109550, Tritim_EIv0.3_1302220
  Homologues of phosphoglycerate kinase (LOC_OS06G45710.1) = any of Tritim_EIv0.3_1613960, Tritim_EIv0.3_1474190
Follows, from another pathway: D-glyceraldehyde 3-phosphate + NAD+ + orthophosphate <=> 1,3-bisphospho-D-glycerate + NADH + H+ [cytosol]
Followed by: step 7

7. Glyceraldehyde-3-phosphate dehydrogenase (NAD(P)) (phosphorylating)
Equation: 1,3-Bisphospho-D-glycerate + NAD(P)H => D-glyceraldehyde-3-phosphate + NAD(P)+ + Pi
Compartment: plastid stroma
Catalyst: Homologues of GAPA (LOC_OS04G38600.1), glyceraldehyde-3-phosphate dehydrogenase (phosphorylating, [NAD(P)+] ) activity (EC 1.2.1.59)
Where:
  NAD(P)H = any of NADH, NADPH
  NAD(P)+ = any of NAD+, NADP+
  Homologues of GAPA (LOC_OS04G38600.1) = any of Tritim_EIv0.3_0261710, Tritim_EIv0.3_0393670
Follows, from another pathway: 1,3-bisphospho-D-glycerate + ADP <=> 3-phosphoglycerate + ATP [cytosol]
Followed by: step 2, step 8, step 9, step 11

8. D-glyceraldehyde 3-phosphate <=> dihydroxyacetone phosphate
Equation: D-glyceraldehyde-3-phosphate => DHAP
Compartment: plastid stroma
Catalyst: Triosephosphate isomerase, triose-phosphate isomerase activity (EC 5.3.1.1)
Where:
  DHAP = glycerone phosphate(2-)
  Triosephosphate isomerase = any of Homologues of triosephosphate isomerase (LOC_OS09G36450.1), Homologues of Triosephosphate isomerase (LOC_Os01g62420)
  Homologues of triosephosphate isomerase (LOC_OS09G36450.1) = any of Tritim_EIv0.3_1109220, Tritim_EIv0.3_0985140
  Homologues of Triosephosphate isomerase (LOC_Os01g62420) = any of Tritim_EIv0.3_0636670, Tritim_EIv0.3_0532420
Follows, from another pathway: Fructose 1,6-bisphosphate <=> dihydroxyacetone phosphate + glyceraldehyde 3-phosphate [cytosol]
Followed by: step 9

9. Fructose 1,6-bisphosphate <=> dihydroxyacetone phosphate + glyceraldehyde 3-phosphate
Equation: DHAP + D-glyceraldehyde-3-phosphate => D-Fructose 1,6-bisphosphate
Compartment: plastid stroma
Catalyst: fructose-bisphospate aldolase, fructose-bisphosphate aldolase activity (EC 4.1.2.13)
Where:
  D-Fructose 1,6-bisphosphate = beta-D-fructofuranose 1,6-bisphosphate(4-)
  fructose-bisphospate aldolase = any of Homologues of Fructose-bisphosphate aldolase (LOC_Os06g14740), Homologues of Fructose-bisphosphate aldolase (LOC_Os01g02880 ), Homologues of Fructose-bisphosphate aldolase (LOC_Os06g40640), Homologues of fructose-bisphospate aldolase (LOC_OS01G67860.1)
  Homologues of Fructose-bisphosphate aldolase (LOC_Os06g14740) = any of Tritim_EIv0.3_1552060, Tritim_EIv0.3_1413120
  Homologues of Fructose-bisphosphate aldolase (LOC_Os01g02880 ) = any of Tritim_EIv0.3_0557460, Tritim_EIv0.3_0459070
  Homologues of Fructose-bisphosphate aldolase (LOC_Os06g40640) = any of Tritim_EIv0.3_1454460, Tritim_EIv0.3_1593230
  Homologues of fructose-bisphospate aldolase (LOC_OS01G67860.1) = any of Tritim_EIv0.3_0642230, Tritim_EIv0.3_0539620, Tritim_EIv0.3_0539580, Tritim_EIv0.3_0642210
Follows, from another pathway: D-glyceraldehyde 3-phosphate + NAD+ + orthophosphate <=> 1,3-bisphospho-D-glycerate + NADH + H+ [cytosol]
Followed by: step 10

10. Fructose-bisphosphatase
Equation: D-Fructose 1,6-bisphosphate + H2O => Fru(6)P + Pi
Compartment: plastid stroma
Catalyst: fructose-1,6-bisphosphatase, fructose 1,6-bisphosphate 1-phosphatase activity (EC 3.1.3.11)
Where:
  Fru(6)P = D-fructofuranose 6-phosphate(2-)
  fructose-1,6-bisphosphatase = any of Homologues of fructose-1,6-bisphosphatase (LOC_OS03G16050.1), Homologues of Fructose-1,6-bisphosphatase (LOC_Os06g45370)
  Homologues of fructose-1,6-bisphosphatase (LOC_OS03G16050.1) = any of Tritim_EIv0.3_0873950, Tritim_EIv0.3_0739110
  Homologues of Fructose-1,6-bisphosphatase (LOC_Os06g45370) = any of Tritim_EIv0.3_1616560, Tritim_EIv0.3_1616590, Tritim_EIv0.3_1476480
Follows, from another pathway: Fructose 1,6-bisphosphate <=> dihydroxyacetone phosphate + glyceraldehyde 3-phosphate [cytosol]
Followed by: step 11

11. Transketolase
Equation: Fru(6)P + D-glyceraldehyde-3-phosphate => D-xylulose-5-phosphate + D-erythrose-4-phosphate
Compartment: plastid stroma
Catalyst: transketolase, transketolase activity (EC 2.2.1.1)
Followed by: step 12

12. ribulose phosphate 3-epimerase
Equation: D-xylulose-5-phosphate => D-ribulose-5-phosphate
Compartment: plastid stroma
Catalyst: ribulose-phosphate 3-epimerase, D-ribulose-phosphate 3-epimerase activity (EC 5.1.3.1)
Where:
  ribulose-phosphate 3-epimerase = any of Homologues of ribulose-phosphate 3-epimerase (LOC_OS09G32810.1), Homologues of ribulose-phosphate 3-epimerase (LOC_OS03G07300.1)
  Homologues of ribulose-phosphate 3-epimerase (LOC_OS09G32810.1) = any of Tritim_EIv0.3_0977410, Tritim_EIv0.3_1100620
  Homologues of ribulose-phosphate 3-epimerase (LOC_OS03G07300.1) = any of Tritim_EIv0.3_0752690, Tritim_EIv0.3_0889620
Followed by: step 4

Participating genes (62): Tritim_EIv0.3_0109550, Tritim_EIv0.3_0201940, Tritim_EIv0.3_0201960, Tritim_EIv0.3_0201970, Tritim_EIv0.3_0201980, Tritim_EIv0.3_0201990, Tritim_EIv0.3_0202000, Tritim_EIv0.3_0202010, Tritim_EIv0.3_0203500, Tritim_EIv0.3_0238570, Tritim_EIv0.3_0250480, Tritim_EIv0.3_0261710, Tritim_EIv0.3_0333340, Tritim_EIv0.3_0333350, Tritim_EIv0.3_0333380, Tritim_EIv0.3_0333390, Tritim_EIv0.3_0333400, Tritim_EIv0.3_0333410, Tritim_EIv0.3_0333420, Tritim_EIv0.3_0335360, Tritim_EIv0.3_0383460, Tritim_EIv0.3_0393670, Tritim_EIv0.3_0459070, Tritim_EIv0.3_0532420, Tritim_EIv0.3_0535090, Tritim_EIv0.3_0539580, Tritim_EIv0.3_0539620, Tritim_EIv0.3_0557460, Tritim_EIv0.3_0636670, Tritim_EIv0.3_0637780, Tritim_EIv0.3_0642210, Tritim_EIv0.3_0642230, Tritim_EIv0.3_0739110, Tritim_EIv0.3_0752690, Tritim_EIv0.3_0775830, Tritim_EIv0.3_0873950, Tritim_EIv0.3_0889620, Tritim_EIv0.3_0953880, Tritim_EIv0.3_0953910, Tritim_EIv0.3_0977410, Tritim_EIv0.3_0985140, Tritim_EIv0.3_1004080, Tritim_EIv0.3_1076090, Tritim_EIv0.3_1076160, Tritim_EIv0.3_1100620, Tritim_EIv0.3_1109220, Tritim_EIv0.3_1130060, Tritim_EIv0.3_1222640, Tritim_EIv0.3_1277010, Tritim_EIv0.3_1302220, Tritim_EIv0.3_1330960, Tritim_EIv0.3_1384240, Tritim_EIv0.3_1413120, Tritim_EIv0.3_1454460, Tritim_EIv0.3_1474190, Tritim_EIv0.3_1476480, Tritim_EIv0.3_1516760, Tritim_EIv0.3_1552060, Tritim_EIv0.3_1593230, Tritim_EIv0.3_1613960, Tritim_EIv0.3_1616560, Tritim_EIv0.3_1616590

Pathway: Calvin cycle
Plant Reactome R-TTI-1119519; GO: reductive pentose-phosphate cycle (GO:0019253)

Parent pathway: Carbohydrate metabolism